A KEGG organism pathway
Organism: Leopardus geoffroyi (Geoffroy's cat) (Eukaryotes > Animals > Mammals > Carnivora)
The steps and any description are KEGG's general ones. This genome's genes are matched to them by orthology.

[Interactions and regulation (reference wiring, genes placed by orthology)]
* TNF activates TNFRSF1A.
* TNFRSF1A activates TRADD.
* TNFRSF1A dissociates from BAG4.
* TRAF2/TRAF5 activates MAP3K7, MAP3K14 and BIRC2/123602233 [BIRC2_3].
* BIRC2/123602233 [BIRC2_3] ubiquitinates RIPK1.
* RIPK1 activates IKBKG.
* MAP3K7 phosphorylates MAP2K4/MAP2K7, MAP2K3/MAP2K6 and IKBKB.
* MAP2K3/MAP2K6 phosphorylates MAPK12 group (MAPK12, MAPK11, MAPK14, MAPK13).
* MAPK12 group activates CEBPB.
* MAPK12 group acts indirectly on RPS6KA5/RPS6KA4.
* RPS6KA5/RPS6KA4 activates CREB1 group (CREB1, CREB3L4, CREB3, CREB3L1, CREB3L3, CREB3L2, ATF2, ATF4, CREB5, ATF6B).
* MAP2K4/MAP2K7 phosphorylates MAPK8/MAPK10/MAPK9.
* MAPK8/MAPK10/MAPK9 acts indirectly on JUN/FOS.
* MAPK8/MAPK10/MAPK9 activates ITCH by phosphorylation.
* ITCH inhibits CFLAR.
* CFLAR inhibits CASP8/CASP10.
* CASP8/CASP10 activates CASP7 and CASP3.
* IKBKB phosphorylates NFKBIA.
* NFKBIA dissociates from RELA/NFKB1.
* RELA/NFKB1 induces expression of CFLAR.
* MAP3K14 phosphorylates CHUK.
* MAP3K5 activates MAP2K4/MAP2K7.
* MAP3K8 activates MAP2K4/MAP2K7.
* MAP3K8 phosphorylates MAP2K1.
* MAP2K1 phosphorylates MAPK1/MAPK3.
* MAPK1/MAPK3 acts indirectly on RPS6KA5/RPS6KA4.
* RIPK1 binds RIPK3.
* RIPK1 activates FADD by phosphorylation.
* FADD activates CASP8/CASP10.
* PGAM5 activates DNM1L by dephosphorylation.
* TNF/LTA activates TNFRSF1B.
* TNFRSF1B activates TRAF2 and DAB2IP.
* TNFRSF1B indirectly activates IRF1.
* TRAF2 activates PIK3CD group (PIK3CD, PIK3CA, PIK3CB, PIK3R1, PIK3R2, 123597809 [PIK3R1_2_3]), MAP3K14 and BIRC2/123602233 [BIRC2_3].
* MAP3K14 phosphorylates IKBKG/IKBKB/CHUK.
* IKBKG/IKBKB/CHUK phosphorylates NFKBIA.
* PIK3CD group acts indirectly on AKT2/AKT1/AKT3 (phosphorylation).
* BIRC2/123602233 [BIRC2_3] activates RIPK1.
* RIPK1 activates MAP2K3.
* MAP2K3 phosphorylates MAPK12 group.
* DAB2IP acts indirectly on MAPK8/MAPK10/MAPK9.
* MAPK8/MAPK10/MAPK9 phosphorylates JUN.
* IRF1 induces expression of IFNB1.

[Genes]
* PIK3CD (123599786): phosphatidylinositol-4,5-bisphosphate 3-kinase catalytic subunit alpha/beta/delta [K00922; EC 2.7.1.153]
* PIK3CA (123611221): phosphatidylinositol-4,5-bisphosphate 3-kinase catalytic subunit alpha/beta/delta [K00922; EC 2.7.1.153]
* PIK3CB (123611503): phosphatidylinositol-4,5-bisphosphate 3-kinase catalytic subunit alpha/beta/delta [K00922; EC 2.7.1.153]
* 123602244: matrix metalloproteinase-3 (stromelysin 1, progelatinase) [K01394; EC 3.4.24.17]
* CASP3 (123585211): caspase 3 [K02187; EC 3.4.22.56]
* FADD (123602065): FAS-associated death domain protein [K02373]
* NFKB1 (123594761): nuclear factor NF-kappa-B p105 subunit [K02580]
* 123597809: phosphoinositide-3-kinase regulatory subunit alpha/beta/delta [K02649]
* PIK3R1 (123606583): phosphoinositide-3-kinase regulatory subunit alpha/beta/delta [K02649]
* PIK3R2 (123607407): phosphoinositide-3-kinase regulatory subunit alpha/beta/delta [K02649]
* RIPK1 (123608104): receptor-interacting serine/threonine-protein kinase 1 [K02861; EC 2.7.11.1]
* TNF (123609595): tumor necrosis factor superfamily, member 2 [K03156]
* TNFRSF1A (123590011): (RefSeq) tumor necrosis factor receptor superfamily member 1A [K03158]
* TRADD (123579303): tumor necrosis factor receptor type 1-associated DEATH domain protein [K03171]
* TRAF1 (123592679): TNF receptor-associated factor 1 [K03172]
* TRAF2 (123593499): TNF receptor-associated factor 2 [K03173; EC 2.3.2.27]
* TRAF3 (123582095): TNF receptor-associated factor 3 [K03174]
* MAP2K1 (123582852): mitogen-activated protein kinase kinase 1 [K04368; EC 2.7.12.2]
* MAPK1 (123587689): mitogen-activated protein kinase 1/3 [K04371; EC 2.7.11.24]
* MAPK3 (123589819): mitogen-activated protein kinase 1/3 [K04371; EC 2.7.11.24]
* ATF4 (123591500): cyclic AMP-dependent transcription factor ATF-4 [K04374]
* FOS (123584094): proto-oncogene protein c-fos [K04379]
* FAS (123576392): (RefSeq) tumor necrosis factor receptor superfamily member 6 isoform X1 [K04390]
* CASP7 (123577093): caspase 7 [K04397; EC 3.4.22.60]
* CASP8 (123599308): caspase 8 [K04398; EC 3.4.22.61]
* CASP10 (123599307): caspase 10 [K04400; EC 3.4.22.63]
* TAB1 (123591494): TAK1-binding protein 1 [K04403]
* TAB2 (123609147): TAK1-binding protein 2 [K04404]
* MAP3K8 (123590221): mitogen-activated protein kinase kinase kinase 8 [K04415; EC 2.7.11.25]
* MAP3K5 (123609057): mitogen-activated protein kinase kinase kinase 5 [K04426; EC 2.7.11.25]
* MAP3K7 (123608738): mitogen-activated protein kinase kinase kinase 7 [K04427; EC 2.7.11.25]
* MAP2K4 (123603027): mitogen-activated protein kinase kinase 4 [K04430; EC 2.7.12.2]
* MAP2K7 (123607320): mitogen-activated protein kinase kinase 7 [K04431; EC 2.7.12.2]
* MAP2K3 (123603147): mitogen-activated protein kinase kinase 3 [K04432; EC 2.7.12.2]
* MAP2K6 (123603984): mitogen-activated protein kinase kinase 6 [K04433; EC 2.7.12.2]
* MAPK8 (123576734): mitogen-activated protein kinase 8/9/10 (c-Jun N-terminal kinase) [K04440; EC 2.7.11.24]
* MAPK10 (123595735): mitogen-activated protein kinase 8/9/10 (c-Jun N-terminal kinase) [K04440; EC 2.7.11.24]
* MAPK9 (123601382): mitogen-activated protein kinase 8/9/10 (c-Jun N-terminal kinase) [K04440; EC 2.7.11.24]
* MAPK12 (123590106): p38 MAP kinase [K04441; EC 2.7.11.24]
* MAPK11 (123590107): p38 MAP kinase [K04441; EC 2.7.11.24]
* MAPK14 (123609628): p38 MAP kinase [K04441; EC 2.7.11.24]
* MAPK13 (123609632): p38 MAP kinase [K04441; EC 2.7.11.24]
* RPS6KA5 (123584218): ribosomal protein S6 kinase alpha-5 [K04445; EC 2.7.11.1]
* JUN (123597974): transcription factor AP-1 [K04448]
* ATF2 (123599104): cyclic AMP-dependent transcription factor ATF-2 [K04450]
* AKT2 (123578945): RAC serine/threonine-protein kinase [K04456; EC 2.7.11.1]
* AKT1 (123584351): RAC serine/threonine-protein kinase [K04456; EC 2.7.11.1]
* AKT3 (123585219): RAC serine/threonine-protein kinase [K04456; EC 2.7.11.1]
* MAP3K14 (123603855): mitogen-activated protein kinase kinase kinase 14 [K04466; EC 2.7.11.25]
* CHUK (123576947): inhibitor of nuclear factor kappa-B kinase subunit alpha [K04467; EC 2.7.11.10]
* IL1B (123581110): interleukin 1 beta [K04519]
* SOCS3 (123604614): suppressor of cytokine signaling 3 [K04696]
* CFLAR (123599304): CASP8 and FADD-like apoptosis regulator [K04724]
* XIAP (123595379): E3 ubiquitin-protein ligase XIAP [K04725; EC 2.3.2.27]
* NFKBIA (123583563): NF-kappa-B inhibitor alpha [K04734]
* RELA (123602296): transcription factor p65 [K04735]
* TNFRSF1B (123597196): (RefSeq) tumor necrosis factor receptor superfamily member 1B isoform X1 [K05141]
* IL18R1 (123580629): (RefSeq) interleukin-18 receptor 1 isoform X1 [K05173]
* IL6 (123606540): interleukin 6 [K05405]
* IFNB1 (123593203): interferon beta [K05415]
* LIF (123587574): leukemia inhibitory factor [K05419]
* CSF2 (123600612): granulocyte-macrophage colony-stimulating factor [K05427]
* IL15 (123592048): interleukin 15 [K05433]
* VEGFC (123584620): vascular endothelial growth factor C/D [K05449]
* VEGFD (123595083): vascular endothelial growth factor C/D [K05449]
* CSF1 (123598405): macrophage colony-stimulating factor 1 [K05453]
* LTA (123609596): lymphotoxin alpha (TNF superfamily, member 1) [K05468]
* CXCL6 (123595866): C-X-C motif chemokine 5/6 [K05506]
* CX3CL1 (123579205): C-X3-C motif chemokine 1 [K05508]
* ITCH (123579588): E3 ubiquitin-protein ligase Itchy [K05632; EC 2.3.2.26]
* CREB1 (123599378): cyclic AMP-responsive element-binding protein 1 [K05870]
* JAG1 (123580507): (RefSeq) protein jagged-1 [K06052]
* ADAM17 (123581619): (RefSeq) disintegrin and metalloproteinase domain-containing protein 17 isoform X1 [K06059; EC 3.4.24.86]
* ICAM1 (123605262): (RefSeq) intercellular adhesion molecule 1 isoform X1 [K06490]
* SELE (123585145): (RefSeq) E-selectin [K06494]
* VCAM1 (123598324): (RefSeq) vascular cell adhesion protein 1 isoform X1 [K06527]
* IKBKB (123588320): inhibitor of nuclear factor kappa-B kinase subunit beta [K07209; EC 2.7.11.10]
* IKBKG (123594797): inhibitor of nuclear factor kappa-B kinase subunit gamma [K07210]
* MMP14 (123583378): matrix metalloproteinase-14 (membrane-inserted) [K07763; EC 3.4.24.80]
* CYLD (123579136): ubiquitin carboxyl-terminal hydrolase CYLD [K08601; EC 3.4.19.12]
* RIPK3 (123583468): receptor-interacting serine/threonine-protein kinase 3 [K08847; EC 2.7.11.1]
* JUNB (123605350): transcription factor jun-B [K09028]
* CREB5 (123606620): cyclic AMP-responsive element-binding protein 5 [K09047]
* CREB3L4 (123586687): cyclic AMP-responsive element-binding protein 3 [K09048]
* CREB3 (123593561): cyclic AMP-responsive element-binding protein 3 [K09048]
* CREB3L1 (123602264): cyclic AMP-responsive element-binding protein 3 [K09048]
* CREB3L3 (123605120): cyclic AMP-responsive element-binding protein 3 [K09048]
* CREB3L2 (123606929): cyclic AMP-responsive element-binding protein 3 [K09048]
* ATF6B (123608179): cyclic AMP-dependent transcription factor ATF-6 beta [K09049]
* BCL3 (123578801): B-cell CLL/lymphoma 3 protein [K09258]
* IRF1 (123603464): interferon regulatory factor 1 [K09444]
* BAG4 (123588969): BCL2-associated athanogene 4 [K09558]
* TRAF5 (123584845): TNF receptor-associated factor 5 [K09849]
* CEBPB (123580031): CCAAT/enhancer binding protein (C/EBP), beta [K10048]
* NOD2 (123579134): nucleotide-binding oligomerization domain-containing protein 2 [K10165]
* TNFAIP3 (123609074): tumor necrosis factor, alpha-induced protein 3 [K11859; EC 3.4.19.12]
* PTGS2 (123584985): prostaglandin-endoperoxide synthase 2 [K11987; EC 1.14.99.1]
* CCL5 (123604449): C-C motif chemokine 5 [K12499]
* CXCL10 (123595831): C-X-C motif chemokine 10 [K12671]
* TAB3 (123595315): TAK1-binding protein 3 [K12793]
* 123603333: C-C motif chemokine 2 [K14624]
* CCL20 (123596965): C-C motif chemokine 20 [K14625]
* PGAM5 (123587793): serine/threonine-protein phosphatase PGAM5 [K15637; EC 3.1.3.16]
* 123602233: baculoviral IAP repeat-containing protein 2/3 [K16060]
* BIRC2 (123602235): baculoviral IAP repeat-containing protein 2/3 [K16060]
* EDN1 (123608027): endothelin-1 [K16366]
* RPS6KA4 (123601901): ribosomal protein S6 kinase alpha-4 [K16510; EC 2.7.11.1]
* DNM1L (123591720): dynamin 1-like protein [K17065; EC 3.6.5.5]
* DAB2IP (123593296): disabled homolog 2-interacting protein [K19901]
* FRMD8 (123601949): FERM domain-containing protein 8 [K23972]

This pathway is TNF signaling pathway - Leopardus geoffroyi (Geoffroy's cat).
KEGG pathway lgf04668
Class: Environmental Information Processing > Signal transduction
